Organism: Segatella copri. Proteins placed by automatic annotation (unreviewed entries).

Sub-pathway: glycerone phosphate from L-rhamnose
Step 1 of 3: L-rhamnose isomerase (EC 5.3.1.14). Genes: rhaA (F7D20_01415, A0A6A7W8J8)
  L-rhamnopyranose = L-rhamnulose [RHEA:23160]

Pathway: L-rhamnose degradation (carbohydrate degradation) in Segatella copri.
